Pyridoxine 5'-phosphate biosynthesis in Bathymodiolus thermophilus thioautotrophic gill symbiont

Class: Cofactor biosynthesis. Proteins placed by automatic annotation (unreviewed entries).

Sub-pathway: pyridoxine 5'-phosphate from D-erythrose 4-phosphate
Step 2 of 5: 4-phosphoerythronate dehydrogenase (EC 1.1.1.290). Genes: pdxB (THERMOS_488, A0A8H8XBE5)
  4-phospho-D-erythronate + NAD(+) = (R)-3-hydroxy-2-oxo-4-phosphooxybutanoate + NADH + H(+) [RHEA:18829]
Step 3 of 5: phosphoserine transaminase (EC 2.6.1.52). Genes: serC (THERMOS_1764, A0A1J5UHM6)
  O-phospho-L-serine + 2-oxoglutarate = 3-phosphooxypyruvate + L-glutamate [RHEA:14329]
  4-(phosphooxy)-L-threonine + 2-oxoglutarate = (R)-3-hydroxy-2-oxo-4-phosphooxybutanoate + L-glutamate [RHEA:16573]
Step 5 of 5: pyridoxine 5'-phosphate synthase (EC 2.6.99.2). Genes: pdxJ (THERMOS_1742, A0A1J5TS57)
  3-amino-2-oxopropyl phosphate + 1-deoxy-D-xylulose 5-phosphate = pyridoxine 5'-phosphate + phosphate + 2 H2O + H(+) [RHEA:15265]
